Histidine metabolism - Paramisgurnus dabryanus (large-scale loach)
KEGG pathway pdab00340
Organism: Paramisgurnus dabryanus (large-scale loach) (Eukaryotes > Animals > Fishes > Cypriniformes)
The steps and any description are KEGG's general ones. This genome's genes are matched to them by orthology.
Class: Metabolism > Amino acid metabolism

Histidine degradation, histidine => N-formiminoglutamate => glutamate (module M00045, complete in this genome)
1. L-Histidine => Urocanate. L-Histidine <=> Urocanate + Ammonia (R01168, EC 4.3.1.3). Catalysed by histidine ammonia-lyase: hal (135787788).
2. Urocanate => 4-Imidazolone-5-propanoate. 4-Imidazolone-5-propanoate <=> Urocanate + H2O (R02914, EC 4.2.1.49). Catalysed by urocanate hydratase: uroc1 (135757897).
3. 4-Imidazolone-5-propanoate => N-Formimino-L-glutamate. 4-Imidazolone-5-propanoate + H2O <=> N-Formimino-L-glutamate (R02288, EC 3.5.2.7). Catalysed by imidazolonepropionase: amdhd1 (135764752).
4. N-Formimino-L-glutamate => N-Formyl-L-glutamate. Reaction R02286. No gene is listed for this step.
5. N-Formyl-L-glutamate => L-Glutamate. Reaction R00525. No gene is listed for this step.
- Alternative to steps 4-5: N-Formimino-L-glutamate <=> L-Glutamate. 5-Formiminotetrahydrofolate + L-Glutamate <=> Tetrahydrofolate + N-Formimino-L-glutamate (R02287, EC 2.1.2.5). Catalysed by glutamate formiminotransferase / formiminotetrahydrofolate cyclodeaminase: ftcd (135725981).

Further reactions
- Imidazole-4-acetaldehyde => Imidazole-4-acetate. Imidazole-4-acetaldehyde + NAD+ + H2O <=> Imidazole-4-acetate + NADH + H+ (R04065, EC 1.2.1.3). Catalysed by aldehyde dehydrogenase (NAD+): aldh16a1 (135760177), aldh3a2a (135771171), aldh3a1 (135771173), 135774163, aldh3a2b (135776601); aldehyde dehydrogenase family 9 member A1: aldh9a1a.1 (135729279), 135729294, aldh9a1b (135750121); aldehyde dehydrogenase family 7 member A1: aldh7a1 (135718113).
- N-Formyl-L-aspartate => L-Aspartate. N-Formyl-L-aspartate + H2O <=> Formate + L-Aspartate (R00526, EC 3.5.1.15). Catalysed by aspartoacylase: aspa (135774276).
- Carnosine => L-Histidine. Carnosine + H2O <=> beta-Alanine + L-Histidine (R01166, EC 3.4.13.18). Catalysed by cytosolic nonspecific dipeptidase: cndp2 (135778537).
- L-Histidine => Histamine. L-Histidine <=> Histamine + CO2 (R01167, EC 4.1.1.22). Catalysed by histidine decarboxylase: 135739881, hdc (135773941).
- Histamine => Imidazole-4-acetaldehyde. Histamine + Oxygen + H2O <=> Imidazole-4-acetaldehyde + Ammonia + Hydrogen peroxide (R02150, EC 1.4.3.22). Catalysed by diamine oxidase: aoc1 (135740501).
- Histamine => N-Methylhistamine. S-Adenosyl-L-methionine + Histamine <=> S-Adenosyl-L-homocysteine + N-Methylhistamine (R02155, EC 2.1.1.8). Catalysed by histamine N-methyltransferase: 135731058, 135731060, 135731061, 135731065, 135731066, 135771830, 135782474, 135782475.
- N-Methylhistamine => Methylimidazole acetaldehyde. N-Methylhistamine + H2O + Oxygen <=> Methylimidazole acetaldehyde + Ammonia + Hydrogen peroxide (R04674, EC 1.4.3.22, 1.4.3.4). Catalysed by monoamine oxidase: maoa (135733370), 135779687; diamine oxidase: aoc1.
- Methylimidazole acetaldehyde => Methylimidazoleacetic acid. Methylimidazole acetaldehyde + NAD+ + H2O <=> Methylimidazoleacetic acid + NADH + H+ (R04996, EC 1.2.1.5). Catalysed by aldehyde dehydrogenase (NAD(P)+): aldh3b1 (135766806).
- Carnosine => beta-Alanyl-N(pi)-methyl-L-histidine. S-Adenosyl-L-methionine + Carnosine <=> S-Adenosyl-L-homocysteine + beta-Alanyl-N(pi)-methyl-L-histidine (R02144, EC 2.1.1.22). Catalysed by carnosine N-methyltransferase: carnmt1 (135732390).

Modules complete in this genome
- Histidine degradation, histidine => N-formiminoglutamate => glutamate (M00045)
